Organism: Pandoraea pnomenusa 3kgm, genome GCF_000590495.2 (Betaproteobacteria); 11 of 11 orthologous groups of one pathway present.

- MurA, UDP-N-acetylglucosamine enolpyruvyl transferase (COG0766; EC 2.5.1.7): U875_RS00575 (WP_024788444.1, 446 aa), U875_RS03115 (WP_023594365.1, 433 aa)
- MurB, UDP-N-acetylmuramate dehydrogenase (COG0812; 1.3.1.98): U875_RS04040 (WP_023594544.1, 338 aa)
- MurC, UDP-N-acetylmuramate-alanine ligase (COG0773; EC 6.3.2.8): U875_RS01520 (WP_023594061.1, 469 aa), U875_RS02145 (WP_023594169.1, 464 aa)
- MurD, UDP-N-acetylmuramoylalanine-D-glutamate ligase (COG0771; EC 6.3.2.9): U875_RS01505 (WP_023594058.1, 508 aa)
- MurE, UDP-N-acetylmuramyl tripeptide synthase (COG0769; EC 6.3.2.13): U875_RS01490 (WP_031627058.1, 512 aa), U875_RS10065 (WP_023595718.1, 859 aa), U875_RS10070 (WP_023595719.1, 877 aa)
- MurF, UDP-N-acetylmuramyl pentapeptide synthase (COG0770; EC 6.3.2.10): U875_RS01495 (WP_024788774.1, 467 aa)
- Rfe, UDP-N-acetylmuramyl pentapeptide phosphotransferase/UDP-N-acetylglucosamine-1-phosphate transferase (COG0472; EC 2.7.8.13): U875_RS01500 (WP_023594057.1, 389 aa), U875_RS02700 (WP_023594279.1, 363 aa)
- MurG, UDP-N-acetylglucosamine:LPS N-acetylglucosamine transferase (COG0707; EC 2.4.1.227): U875_RS01515 (WP_023594060.1, 367 aa)
- MurI, Glutamate racemase (COG0796; EC 5.1.1.3): U875_RS18745 (WP_023597425.1, 302 aa)
- DdlA, D-alanine-D-alanine ligase (COG1181; EC 6.3.2.4): U875_RS01525 (WP_072619124.1, 352 aa), U875_RS10065 (WP_023595718.1, 859 aa), U875_RS10070 (WP_023595719.1, 877 aa)
- Alr, Alanine racemase (COG0787; EC 5.1.1.1): U875_RS12815 (WP_031627278.1, 356 aa)

Pathway or system: Mureine biosynthesis.
